Siroheme biosynthesis in Prauserella marina

Class: Porphyrin-containing compound metabolism. Proteins placed by automatic annotation (unreviewed entries).

Sub-pathway: sirohydrochlorin from precorrin-2
Step 1 of 1: precorrin-2 dehydrogenase (EC 1.3.1.76). Genes: SAMN05421630_11015 (A0A222VRX4)
  precorrin-2 + NAD(+) = sirohydrochlorin + NADH + 2 H(+) [RHEA:15613]
